EMBL GEMs Vibrio scophthalmi VS 12: Transport, Outer Membrane Porin (part 1 of 2)
Organism: Vibrio scophthalmi VS 12
195 reactions and 9 genes.
The model file names no subsystems; reactions are grouped by the subsystem or pathway that their identifiers have in BiGG, VMH, KEGG or MetaCyc, so a group may be only a fragment of its pathway.

1. 23cAMP transport via diffusion (extracellular to periplasm)
   2',3'-Cyclic AMP [extracellular space] <-> 2',3'-Cyclic AMP [periplasm]
   Genes: RJD38_RS09255 [WP_065429837_1] or RJD38_RS01180 [WP_065430596_1] or WP_065431993.1

2. 23cCMP transport via diffusion (extracellular to periplasm)
   2',3'-Cyclic CMP [extracellular space] <-> 2',3'-Cyclic CMP [periplasm]
   Genes: RJD38_RS09255 [WP_065429837_1] or RJD38_RS01180 [WP_065430596_1] or WP_065431993.1

3. 23cGMP transport via diffusion (extracellular to periplasm)
   2',3'-Cyclic GMP [extracellular space] <-> 2',3'-Cyclic GMP [periplasm]
   Genes: RJD38_RS09255 [WP_065429837_1] or RJD38_RS01180 [WP_065430596_1] or WP_065431993.1

4. 23cUMP transport via diffusion (extracellular to periplasm)
   2',3'-Cyclic UMP [extracellular space] <-> 2',3'-Cyclic UMP [periplasm]
   Genes: RJD38_RS09255 [WP_065429837_1] or RJD38_RS01180 [WP_065430596_1] or WP_065431993.1

5. Dihydroxyphenylacetaldehyde transport via diffusion (extracellular to periplasm)
   3,4-Dihydroxyphenylacetaldehyde [extracellular space] <-> 3,4-Dihydroxyphenylacetaldehyde [periplasm]
   Genes: RJD38_RS09255 [WP_065429837_1] or RJD38_RS01180 [WP_065430596_1] or WP_065431993.1

6. 3AMP transport via diffusion (extracellular to periplasm)
   3'-AMP [extracellular space] <-> 3'-AMP [periplasm]
   Genes: RJD38_RS09255 [WP_065429837_1] or RJD38_RS01180 [WP_065430596_1] or WP_065431993.1

7. 3CMP transport via diffusion (extracellular to periplasm)
   3'-cmp [extracellular space] <-> 3'-cmp [periplasm]
   Genes: RJD38_RS09255 [WP_065429837_1] or RJD38_RS01180 [WP_065430596_1] or WP_065431993.1

8. 3GMP transport via diffusion (extracellular to periplasm)
   3'-GMP [extracellular space] <-> 3'-GMP [periplasm]
   Genes: RJD38_RS09255 [WP_065429837_1] or RJD38_RS01180 [WP_065430596_1] or WP_065431993.1

9. 3-hydroxypropionate transport via diffusion (extracellular to periplasm)
   3-Hydroxypropanoate [extracellular space] <-> 3-Hydroxypropanoate [periplasm]
   Genes: RJD38_RS09255 [WP_065429837_1] or RJD38_RS01180 [WP_065430596_1] or WP_065431993.1

10. LalaDgluMdap (tripeptide) transport via diffusion (extracellular to periplasm)
   L-alanine-D-glutamate-meso-2,6-diaminoheptanedioate [extracellular space] <-> L-alanine-D-glutamate-meso-2,6-diaminoheptanedioate [periplasm]
   Genes: RJD38_RS09255 [WP_065429837_1] or RJD38_RS01180 [WP_065430596_1] or WP_065431993.1

11. 3UMP transport via diffusion (extracellular to periplasm)
   3'-UMP [extracellular space] <-> 3'-UMP [periplasm]
   Genes: RJD38_RS09255 [WP_065429837_1] or RJD38_RS01180 [WP_065430596_1] or WP_065431993.1

12. LalaDgluMdapDala (pentapeptide) transport via diffusion (extracellular to periplasm)
   L-alanine-D-glutamate-meso-2,6-diaminoheptanedioate-D-alanine [extracellular space] <-> L-alanine-D-glutamate-meso-2,6-diaminoheptanedioate-D-alanine [periplasm]
   Genes: RJD38_RS09255 [WP_065429837_1] or RJD38_RS01180 [WP_065430596_1] or WP_065431993.1

13. 5-Dehydro-D-gluconate transport via diffusion (extracellular to periplasm)
   5-Dehydro-D-gluconate [extracellular space] <-> 5-Dehydro-D-gluconate [periplasm]
   Genes: RJD38_RS09255 [WP_065429837_1] or RJD38_RS01180 [WP_065430596_1] or WP_065431993.1

14. 4-aminobutyrate transport via diffusion (extracellular to periplasm)
   4-Aminobutanoate [extracellular space] <-> 4-Aminobutanoate [periplasm]
   Genes: RJD38_RS09255 [WP_065429837_1] or RJD38_RS01180 [WP_065430596_1] or WP_065431993.1

15. Acetaldehyde transport via diffusion (extracellular to periplasm)
   Acetaldehyde [extracellular space] <-> Acetaldehyde [periplasm]
   Genes: RJD38_RS09255 [WP_065429837_1] or RJD38_RS01180 [WP_065430596_1] or WP_065431993.1

16. N-acetyl-D-galactosamine 1-phosphate transport via diffusion (extracellular to periplasm)
   N-Acetyl-D-galactosamine 1-phosphate [extracellular space] <-> N-Acetyl-D-galactosamine 1-phosphate [periplasm]
   Genes: RJD38_RS09255 [WP_065429837_1] or RJD38_RS01180 [WP_065430596_1] or WP_065431993.1

17. N-acetyl-D-glucosamine 1-phosphate transport via diffusion (extracellular to periplasm)
   N-Acetyl-D-glucosamine 1-phosphate [extracellular space] <-> N-Acetyl-D-glucosamine 1-phosphate [periplasm]
   Genes: RJD38_RS09255 [WP_065429837_1] or RJD38_RS01180 [WP_065430596_1] or WP_065431993.1

18. N-Acetyl-D-glucosamine transport via diffusion (extracellular to periplasm)
   N-Acetyl-D-glucosamine [extracellular space] <-> N-Acetyl-D-glucosamine [periplasm]
   Genes: RJD38_RS09255 [WP_065429837_1] or RJD38_RS01180 [WP_065430596_1] or WP_065431993.1

19. N-acetylmuramate transport via diffusion (extracellular to periplasm)
   N-Acetylmuramate [extracellular space] -> N-Acetylmuramate [periplasm]
   Genes: RJD38_RS09255 [WP_065429837_1] or RJD38_RS01180 [WP_065430596_1] or WP_065431993.1

20. O-Acetyl-L-serine transport via diffusion (extracellular to periplasm)
   O-Acetyl-L-serine [extracellular space] <-> O-Acetyl-L-serine [periplasm]
   Genes: RJD38_RS09255 [WP_065429837_1] or RJD38_RS01180 [WP_065430596_1] or WP_065431993.1

21. Acetate transport via diffusion (extracellular to periplasm)
   Acetate [extracellular space] <-> Acetate [periplasm]
   Genes: RJD38_RS14720 [WP_005597599_1] or RJD38_RS09255 [WP_065429837_1] or RJD38_RS01180 [WP_065430596_1] or WP_065431698.1 or WP_065431993.1

22. Adenine transport via diffusion (extracellular to periplasm)
   Adenine [extracellular space] <-> Adenine [periplasm]
   Genes: RJD38_RS09255 [WP_065429837_1] or RJD38_RS01180 [WP_065430596_1] or WP_065431993.1

23. Agmatine transport via diffusion (extracellular to periplasm)
   Agmatine [extracellular space] <-> Agmatine [periplasm]
   Genes: RJD38_RS09255 [WP_065429837_1] or RJD38_RS01180 [WP_065430596_1] or WP_065431993.1

24. D-alanyl-D-alanine (DalaDala) transport via diffusion (extracellular to periplasm)
   D-Alanyl-D-alanine [extracellular space] <-> D-Alanyl-D-alanine [periplasm]
   Genes: RJD38_RS09255 [WP_065429837_1] or RJD38_RS01180 [WP_065430596_1] or WP_065431993.1

25. L-alanine transport via diffusion (extracellular to periplasm)
   L-Alanine [extracellular space] <-> L-Alanine [periplasm]
   Genes: RJD38_RS09255 [WP_065429837_1] or RJD38_RS01180 [WP_065430596_1] or WP_065431993.1

26. Allantoin transport via diffusion (extracellular to periplasm)
   Allantoin [extracellular space] <-> Allantoin [periplasm]
   Genes: RJD38_RS09255 [WP_065429837_1] or RJD38_RS01180 [WP_065430596_1] or WP_065431993.1

27. AMP transport via diffusion (extracellular to periplasm)
   AMP [extracellular space] <-> AMP [periplasm]
   Genes: RJD38_RS09255 [WP_065429837_1] or RJD38_RS01180 [WP_065430596_1] or WP_065431993.1

28. GlcNAc-anhMurNAc transport via diffusion (extracellular to periplasm)
   N-Acetyl-D-glucosamine(anhydrous)N-Acetylmuramic acid [extracellular space] <-> N-Acetyl-D-glucosamine(anhydrous)N-Acetylmuramic acid [periplasm]
   Genes: RJD38_RS09255 [WP_065429837_1] or RJD38_RS01180 [WP_065430596_1] or WP_065431993.1

29. L-arabinose transport via diffusion (extracellular to periplasm)
   L-Arabinose [extracellular space] <-> L-Arabinose [periplasm]
   Genes: RJD38_RS09255 [WP_065429837_1] or RJD38_RS01180 [WP_065430596_1] or WP_065431993.1

30. Arbutin transport via diffusion (extracellular to periplasm)
   Arbutin [extracellular space] -> Arbutin [periplasm]
   Genes: RJD38_RS09255 [WP_065429837_1] or RJD38_RS01180 [WP_065430596_1] or WP_065431993.1

31. L-arginine transport via diffusion (extracellular to periplasm)
   L-Arginine [extracellular space] <-> L-Arginine [periplasm]
   Genes: RJD38_RS09255 [WP_065429837_1] or RJD38_RS01180 [WP_065430596_1] or WP_065431993.1

32. L-ascorbate transport via diffusion (extracellular to periplasm)
   L-Ascorbate [extracellular space] <-> L-Ascorbate [periplasm]
   Genes: RJD38_RS09255 [WP_065429837_1] or RJD38_RS01180 [WP_065430596_1] or WP_065431993.1

33. L-asparagine transport via diffusion (extracellular to periplasm)
   L-Asparagine [extracellular space] <-> L-Asparagine [periplasm]
   Genes: RJD38_RS09255 [WP_065429837_1] or RJD38_RS01180 [WP_065430596_1] or WP_065431993.1

34. Arsenite transport via diffusion (extracellular to periplasm)
   Arsenite [extracellular space] <-> Arsenite [periplasm]
   Genes: RJD38_RS09255 [WP_065429837_1] or RJD38_RS01180 [WP_065430596_1] or WP_065431993.1

35. L-aspartate transport via diffusion (extracellular to periplasm)
   L-Aspartate [extracellular space] <-> L-Aspartate [periplasm]
   Genes: RJD38_RS09255 [WP_065429837_1] or RJD38_RS01180 [WP_065430596_1] or WP_065431993.1

36. Butyrate transport via diffusion (extracellular to periplasm)
   Butyrate (n-C4:0) [extracellular space] <-> Butyrate (n-C4:0) [periplasm]
   Genes: RJD38_RS14720 [WP_005597599_1] or RJD38_RS09255 [WP_065429837_1] or RJD38_RS01180 [WP_065430596_1] or WP_065431698.1 or WP_065431993.1

37. Calcium (Ca+2) transport via diffusion (extracellular to periplasm), EC 3.6.3.8
   Calcium [extracellular space] <-> Calcium [periplasm]
   Genes: RJD38_RS14720 [WP_005597599_1] or RJD38_RS09255 [WP_065429837_1] or RJD38_RS01180 [WP_065430596_1] or WP_065431698.1 or WP_065431993.1

38. Cadmium (Cd+2) transport via diffusion (extracellular to periplasm)
   Cadmium [extracellular space] <-> Cadmium [periplasm]
   Genes: RJD38_RS14720 [WP_005597599_1] or RJD38_RS09255 [WP_065429837_1] or RJD38_RS01180 [WP_065430596_1] or WP_065431698.1 or WP_065431993.1

39. L-Cysteinylglycine transport via diffusion (extracellular to periplasm)
   Cys-Gly [extracellular space] <-> Cys-Gly [periplasm]
   Genes: RJD38_RS09255 [WP_065429837_1] or RJD38_RS01180 [WP_065430596_1] or WP_065431993.1

40. Choline transport via diffusion (extracellular to periplasm)
   Choline [extracellular space] <-> Choline [periplasm]
   Genes: RJD38_RS09255 [WP_065429837_1] or RJD38_RS01180 [WP_065430596_1] or WP_065431993.1

41. Chitobiose transport via diffusion (extracellular to periplasm)
   N,N'-diacetylchitobiose [extracellular space] <-> N,N'-diacetylchitobiose [periplasm]
   Genes: RJD38_RS09255 [WP_065429837_1] or RJD38_RS01180 [WP_065430596_1] or WP_065431993.1

42. Chloride (Cl-1) transport via diffusion (extracellular to periplasm)
   Chloride [extracellular space] <-> Chloride [periplasm]
   Genes: RJD38_RS14720 [WP_005597599_1] or RJD38_RS09255 [WP_065429837_1] or RJD38_RS01180 [WP_065430596_1] or WP_065431698.1 or WP_065431993.1

43. CMP transport via diffusion (extracellular to periplasm)
   CMP [extracellular space] <-> CMP [periplasm]
   Genes: RJD38_RS09255 [WP_065429837_1] or RJD38_RS01180 [WP_065430596_1] or WP_065431993.1

44. Chloramphenicol transport via diffusion (extracellular to periplasm)
   Chloramphenicol [extracellular space] <-> Chloramphenicol [periplasm]
   Genes: RJD38_RS09255 [WP_065429837_1] or RJD38_RS01180 [WP_065430596_1] or WP_065431993.1

45. CO2 transport via diffusion (extracellular to periplasm)
   CO2 [extracellular space] <-> CO2 [periplasm]
   Genes: RJD38_RS14720 [WP_005597599_1] or RJD38_RS09255 [WP_065429837_1] or RJD38_RS01180 [WP_065430596_1] or WP_065431698.1 or WP_065431993.1

46. Cobalt (Co+2) transport via diffusion (extracellular to periplasm)
   Co2+ [extracellular space] <-> Co2+ [periplasm]
   Genes: RJD38_RS14720 [WP_005597599_1] or RJD38_RS09255 [WP_065429837_1] or RJD38_RS01180 [WP_065430596_1] or WP_065431698.1 or WP_065431993.1

47. Cytosine transport via diffusion (extracellular to periplasm)
   Cytosine [extracellular space] <-> Cytosine [periplasm]
   Genes: RJD38_RS09255 [WP_065429837_1] or RJD38_RS01180 [WP_065430596_1] or WP_065431993.1

48. Copper (Cu+2) transport via diffusion (extracellular to periplasm)
   Cu2+ [extracellular space] <-> Cu2+ [periplasm]
   Genes: RJD38_RS14720 [WP_005597599_1] or RJD38_RS09255 [WP_065429837_1] or RJD38_RS01180 [WP_065430596_1] or WP_065431698.1 or WP_065431993.1

49. Cyanide transport via diffusion (extracellular to periplasm)
   Hydrogen cyanide [extracellular space] <-> Hydrogen cyanide [periplasm]
   Genes: RJD38_RS09255 [WP_065429837_1] or RJD38_RS01180 [WP_065430596_1] or WP_065431993.1

50. L-cysteine transport via diffusion (extracellular to periplasm)
   L-Cysteine [extracellular space] <-> L-Cysteine [periplasm]
   Genes: RJD38_RS09255 [WP_065429837_1] or RJD38_RS01180 [WP_065430596_1] or WP_065431993.1

51. Cytidine transport via diffusion (extracellular to periplasm)
   Cytidine [extracellular space] <-> Cytidine [periplasm]
   Genes: RJD38_RS09255 [WP_065429837_1] or RJD38_RS01180 [WP_065430596_1] or WP_065431993.1

52. D-Alanine transport via diffusion (extracellular to periplasm)
   D-Alanine [extracellular space] <-> D-Alanine [periplasm]
   Genes: RJD38_RS09255 [WP_065429837_1] or RJD38_RS01180 [WP_065430596_1] or WP_065431993.1

53. DAMP transport via diffusion (extracellular to periplasm)
   DAMP [extracellular space] <-> DAMP [periplasm]
   Genes: RJD38_RS09255 [WP_065429837_1] or RJD38_RS01180 [WP_065430596_1] or WP_065431993.1

54. D-arabinose transport via diffusion (extracellular to periplasm)
   D Arabinose [extracellular space] <-> D Arabinose [periplasm]
   Genes: RJD38_RS09255 [WP_065429837_1] or RJD38_RS01180 [WP_065430596_1] or WP_065431993.1

55. Decanoate transport via diffusion (extracellular to periplasm)
   Decanoate (n-C10:0) [extracellular space] <-> Decanoate (n-C10:0) [periplasm]
   Genes: RJD38_RS09255 [WP_065429837_1] or RJD38_RS01180 [WP_065430596_1] or WP_065431993.1

56. DCMP transport via diffusion (extracellular to periplasm)
   DCMP [extracellular space] <-> DCMP [periplasm]
   Genes: RJD38_RS09255 [WP_065429837_1] or RJD38_RS01180 [WP_065430596_1] or WP_065431993.1

57. 2-dehydro-3-deoxy-D-gluconate transport via diffusion (extracellular to periplasm)
   2-Dehydro-3-deoxy-D-gluconate [extracellular space] <-> 2-Dehydro-3-deoxy-D-gluconate [periplasm]
   Genes: RJD38_RS09255 [WP_065429837_1] or RJD38_RS01180 [WP_065430596_1] or WP_065431993.1

58. DGMP transport via diffusion (extracellular to periplasm)
   DGMP [extracellular space] <-> DGMP [periplasm]
   Genes: RJD38_RS09255 [WP_065429837_1] or RJD38_RS01180 [WP_065430596_1] or WP_065431993.1

59. Deoxyguanosine transport via diffusion (extracellular to periplasm)
   Deoxyguanosine [extracellular space] <-> Deoxyguanosine [periplasm]
   Genes: RJD38_RS09255 [WP_065429837_1] or RJD38_RS01180 [WP_065430596_1] or WP_065431993.1

60. Dihydroxyacetone transport via diffusion (extracellular to periplasm)
   Dihydroxyacetone [extracellular space] <-> Dihydroxyacetone [periplasm]
   Genes: RJD38_RS09255 [WP_065429837_1] or RJD38_RS01180 [WP_065430596_1] or WP_065431993.1

61. DIMP transport via diffusion (extracellular to periplasm)
   DIMP [extracellular space] <-> DIMP [periplasm]
   Genes: RJD38_RS09255 [WP_065429837_1] or RJD38_RS01180 [WP_065430596_1] or WP_065431993.1

62. Deoxyinosine transport via diffusion (extracellular to periplasm)
   Deoxyinosine [extracellular space] <-> Deoxyinosine [periplasm]
   Genes: RJD38_RS09255 [WP_065429837_1] or RJD38_RS01180 [WP_065430596_1] or WP_065431993.1

63. Dimethyl sulfoxide transport via diffusion (extracellular to periplasm)
   Dimethyl sulfoxide [extracellular space] <-> Dimethyl sulfoxide [periplasm]
   Genes: RJD38_RS09255 [WP_065429837_1] or RJD38_RS01180 [WP_065430596_1] or WP_065431993.1

64. Dimethyl sulfide transport via diffusion (extracellular to periplasm)
   Dimethyl sulfide [extracellular space] <-> Dimethyl sulfide [periplasm]
   Genes: RJD38_RS09255 [WP_065429837_1] or RJD38_RS01180 [WP_065430596_1] or WP_065431993.1

65. Dopamine transport via diffusion (extracellular to periplasm)
   Dopamine [extracellular space] <-> Dopamine [periplasm]
   Genes: RJD38_RS09255 [WP_065429837_1] or RJD38_RS01180 [WP_065430596_1] or WP_065431993.1

66. Doxorubicin transport via diffusion (extracellular to periplasm)
   Doxorubicin [extracellular space] <-> Doxorubicin [periplasm]
   Genes: RJD38_RS09255 [WP_065429837_1] or RJD38_RS01180 [WP_065430596_1] or WP_065431993.1

67. Deoxyribose transport via diffusion extracellular to periplasm
   Deoxyribose [extracellular space] <-> Deoxyribose [periplasm]
   Genes: RJD38_RS09255 [WP_065429837_1] or RJD38_RS01180 [WP_065430596_1] or WP_065431993.1

68. DTMP transport via diffusion (extracellular to periplasm)
   DTMP [extracellular space] <-> DTMP [periplasm]
   Genes: RJD38_RS09255 [WP_065429837_1] or RJD38_RS01180 [WP_065430596_1] or WP_065431993.1

69. DUMP transport via diffusion (extracellular to periplasm)
   DUMP [extracellular space] <-> DUMP [periplasm]
   Genes: RJD38_RS09255 [WP_065429837_1] or RJD38_RS01180 [WP_065430596_1] or WP_065431993.1

70. Ethanol transport via diffusion (extracellular to periplasm)
   Ethanol [extracellular space] <-> Ethanol [periplasm]
   Genes: RJD38_RS14720 [WP_005597599_1] or RJD38_RS09255 [WP_065429837_1] or RJD38_RS01180 [WP_065430596_1] or WP_065431698.1 or WP_065431993.1

71. Formaldehyde transport via diffusion (extracellular to periplasm)
   Formaldehyde [extracellular space] <-> Formaldehyde [periplasm]
   Genes: RJD38_RS09255 [WP_065429837_1] or RJD38_RS01180 [WP_065430596_1] or WP_065431993.1

72. Iron (II) transport via diffusion (extracellular to periplasm)
   Fe2+ [extracellular space] <-> Fe2+ [periplasm]
   Genes: RJD38_RS14720 [WP_005597599_1] or RJD38_RS09255 [WP_065429837_1] or RJD38_RS01180 [WP_065430596_1] or WP_065431698.1 or WP_065431993.1

73. Iron (III) transport via diffusion (extracellular to periplasm)
   Fe3+ [extracellular space] <-> Fe3+ [periplasm]
   Genes: RJD38_RS14720 [WP_005597599_1] or RJD38_RS09255 [WP_065429837_1] or RJD38_RS01180 [WP_065430596_1] or WP_065431698.1 or WP_065431993.1

74. Formamide transport via diffusion extracellular to periplasm
   Formamide [extracellular space] <-> Formamide [periplasm]
   Genes: RJD38_RS09255 [WP_065429837_1] or RJD38_RS01180 [WP_065430596_1] or WP_065431993.1

75. Formate transport via diffusion (extracellular to periplasm)
   Formate [extracellular space] <-> Formate [periplasm]
   Genes: RJD38_RS14720 [WP_005597599_1] or RJD38_RS09255 [WP_065429837_1] or RJD38_RS01180 [WP_065430596_1] or WP_065431698.1 or WP_065431993.1

76. D-fructose transport via diffusion (extracellular to periplasm)
   D-Fructose [extracellular space] <-> D-Fructose [periplasm]
   Genes: RJD38_RS09255 [WP_065429837_1] or RJD38_RS01180 [WP_065430596_1] or WP_065431993.1

77. D-fructuronate transport via diffusion (extracellular)
   D-Fructuronate [extracellular space] <-> D-Fructuronate [periplasm]
   Genes: RJD38_RS09255 [WP_065429837_1] or RJD38_RS01180 [WP_065430596_1] or WP_065431993.1

78. Fumarate transport via diffusion (extracellular to periplasm)
   Fumarate [extracellular space] <-> Fumarate [periplasm]
   Genes: RJD38_RS09255 [WP_065429837_1] or RJD38_RS01180 [WP_065430596_1] or WP_065431993.1

79. Fusidic acid transport via diffusion (extracellular to periplasm)
   Fusidic acid [extracellular space] <-> Fusidic acid [periplasm]
   Genes: RJD38_RS09255 [WP_065429837_1] or RJD38_RS01180 [WP_065430596_1] or WP_065431993.1

80. D-glucose 1-phosphate transport via diffusion
   D-Glucose 1-phosphate [extracellular space] <-> D-Glucose 1-phosphate [periplasm]
   Genes: RJD38_RS09255 [WP_065429837_1] or RJD38_RS01180 [WP_065430596_1] or WP_065431993.1

81. Glycero-3-phosphocholine transport via diffusion (extracellular to periplasm)
   Sn-Glycero-3-phosphocholine [extracellular space] <-> Sn-Glycero-3-phosphocholine [periplasm]
   Genes: RJD38_RS09255 [WP_065429837_1] or RJD38_RS01180 [WP_065430596_1] or WP_065431993.1

82. Glycero-3-phosphoethanolamine transport via diffusion (extracellular to periplasm)
   Sn-Glycero-3-phosphoethanolamine [extracellular space] <-> Sn-Glycero-3-phosphoethanolamine [periplasm]
   Genes: RJD38_RS09255 [WP_065429837_1] or RJD38_RS01180 [WP_065430596_1] or WP_065431993.1

83. Glycerophoglycerol transport via diffusion (extracellular to periplasm)
   Glycerophosphoglycerol [extracellular space] <-> Glycerophosphoglycerol [periplasm]
   Genes: RJD38_RS09255 [WP_065429837_1] or RJD38_RS01180 [WP_065430596_1] or WP_065431993.1

84. Glycero-3-phospho-1-inositol transport via diffusion (extracellular to periplasm)
   Sn-Glycero-3-phospho-1-inositol [extracellular space] <-> Sn-Glycero-3-phospho-1-inositol [periplasm]
   Genes: RJD38_RS09255 [WP_065429837_1] or RJD38_RS01180 [WP_065430596_1] or WP_065431993.1

85. Glycerophosphserine transport via diffusion (extracellular to periplasm)
   Glycerophosphoserine [extracellular space] <-> Glycerophosphoserine [periplasm]
   Genes: RJD38_RS09255 [WP_065429837_1] or RJD38_RS01180 [WP_065430596_1] or WP_065431993.1

86. D-galactose 1-phosphate transport via diffusion (extracellular to periplasm)
   Alpha-D-Galactose 1-phosphate [extracellular space] <-> Alpha-D-Galactose 1-phosphate [periplasm]
   Genes: RJD38_RS09255 [WP_065429837_1] or RJD38_RS01180 [WP_065430596_1] or WP_065431993.1

87. Galactitol transport via diffusion (extracellular to periplasm)
   Galactitol [extracellular space] <-> Galactitol [periplasm]
   Genes: RJD38_RS09255 [WP_065429837_1] or RJD38_RS01180 [WP_065430596_1] or WP_065431993.1

88. D-gluconate transport via diffusion (extracellular to periplasm)
   D-Gluconate [extracellular space] <-> D-Gluconate [periplasm]
   Genes: RJD38_RS09255 [WP_065429837_1] or RJD38_RS01180 [WP_065430596_1] or WP_065431993.1

89. Glucose transport via diffusion (extracellular to periplasm)
   D-Glucose [extracellular space] <-> D-Glucose [periplasm]
   Genes: RJD38_RS09255 [WP_065429837_1] or RJD38_RS01180 [WP_065430596_1] or WP_065431618.1 or WP_065431993.1

90. D-glucuronate 1-phosphate transport via diffusion (extracellular to periplasm)
   D-Glucuronate 1-phosphate [extracellular space] <-> D-Glucuronate 1-phosphate [periplasm]
   Genes: RJD38_RS09255 [WP_065429837_1] or RJD38_RS01180 [WP_065430596_1] or WP_065431993.1

91. D-glucuronat transport via diffusion (extracellular to periplasm)
   D-Glucuronate [extracellular space] <-> D-Glucuronate [periplasm]
   Genes: RJD38_RS14720 [WP_005597599_1] or RJD38_RS09255 [WP_065429837_1] or RJD38_RS01180 [WP_065430596_1] or WP_065431698.1 or WP_065431993.1

92. L-glutamine transport via diffusion (extracellular to periplasm)
   L-Glutamine [extracellular space] <-> L-Glutamine [periplasm]
   Genes: RJD38_RS09255 [WP_065429837_1] or RJD38_RS01180 [WP_065430596_1] or WP_065431993.1

93. L-glutamate transport via diffusion (extracellular to periplasm)
   L-Glutamate [extracellular space] <-> L-Glutamate [periplasm]
   Genes: RJD38_RS09255 [WP_065429837_1] or RJD38_RS01180 [WP_065430596_1] or WP_065431993.1

94. Glyceraldehyde transport via diffusion (extracellular to periplasm)
   D-Glyceraldehyde [extracellular space] <-> D-Glyceraldehyde [periplasm]
   Genes: RJD38_RS09255 [WP_065429837_1] or RJD38_RS01180 [WP_065430596_1] or WP_065431993.1

95. Glycine betaine transport via diffusion (extracellular to periplasm)
   Glycine betaine [extracellular space] <-> Glycine betaine [periplasm]
   Genes: RJD38_RS09255 [WP_065429837_1] or RJD38_RS01180 [WP_065430596_1] or WP_065431993.1

96. Glycerol-2-phosphate transport via diffusion (extracellular to periplasm)
   Glycerol 2-phosphate [extracellular space] <-> Glycerol 2-phosphate [periplasm]
   Genes: RJD38_RS09255 [WP_065429837_1] or RJD38_RS01180 [WP_065430596_1] or WP_065431993.1

97. Glycerol-3-phosphate transport via diffusion (extracellular to periplasm)
   Glycerol 3-phosphate [extracellular space] <-> Glycerol 3-phosphate [periplasm]
   Genes: RJD38_RS09255 [WP_065429837_1] or RJD38_RS01180 [WP_065430596_1] or WP_065431993.1

98. Glycolate transport via diffusion (extracellular to periplasm)
   Glycolate [extracellular space] <-> Glycolate [periplasm]
   Genes: RJD38_RS09255 [WP_065429837_1] or RJD38_RS01180 [WP_065430596_1] or WP_065431993.1